Clusters of the STRING functional association network
Organism: Ovis aries

Lsm2-8 complex: LSM2, LSM6, LSM4, LSM7, LSM8
Activation of GABAB receptors, and 35-cyclic nucleotide phosphodiesterase N-terminal: ADCY5-2, GNGT1, GNG11, CHRM2, HTR1F, GNAL, RASD1, GNB1, MTNR1B, ADCY9, GNG10, GNB3, GNGT2, PDE1C, ADCY8, KCNJ3, GNAI2, CHRM4, GABBR2, GNG12, W5PRC1_SHEEP, KCNJ5, ADCY1, GNG7, GNG5, GNG13, KCNJ6, ADCY2, RGS9, PDE1B, GNAS, PDE1A, GABBR1, ADCY7, GNAT3, GNAI1, ADCY3, ADCY4, ADCY6, GNAI3, RAPGEF3, DRD3, ADCY5, GNB4
G protein gated Potassium channels, and G-protein alpha subunit, group I: ADCY5-2, GNGT1, GNG11, CHRM2, RASD1, GNB1, MTNR1B, GNGT2, KCNJ3, GNAI2, CHRM4, GABBR2, GNG12, KCNJ5, GNG7, GNG5, KCNJ6, RGS9, GABBR1, GNAI1, GNAI3, DRD3, GNB4
ADP signalling through P2Y purinoceptor 12, and Muscarinic acetylcholine receptors: ADCY5-2, GNGT1, GNG11, CHRM2, GNB1, MTNR1B, GNGT2, GNAI2, CHRM4, GNG12, GNG7, GNG5, RGS9, GNAI1, GNAI3, DRD3, GNB4
ADP signalling through P2Y purinoceptor 12, and Dark adaptation: GNGT1, GNB1, MTNR1B, GNAI2, GNG7, RGS9, GNAI1, GNAI3, DRD3, GNB4
G-protein alpha subunit, group I, and Melatonin receptor family: GNGT1, MTNR1B, GNAI2, GNAI1, GNB4
G-protein activated inward rectifier potassium channel activity, and G protein-coupled GABA receptor complex: KCNJ3, GABBR2, KCNJ5, KCNJ6, GABBR1
Adenylate cyclase activating pathway, and 35-cyclic nucleotide phosphodiesterase N-terminal: GNAL, ADCY9, GNG10, GNB3, PDE1C, ADCY8, ADCY1, GNG13, ADCY2, PDE1B, GNAS, PDE1A, ADCY7, GNAT3, ADCY3, ADCY4, ADCY6, RAPGEF3, ADCY5
Adenylate cyclase activating pathway, and G-protein alpha subunit, group S: GNAL, ADCY9, GNG10, ADCY8, ADCY1, ADCY2, GNAS, ADCY7, ADCY3, ADCY4, ADCY6, RAPGEF3, ADCY5
cAMP biosynthesis, and G-protein alpha subunit, group S: GNAL, ADCY8, ADCY1, ADCY7, ADCY3, ADCY6, RAPGEF3
35-cyclic nucleotide phosphodiesterase N-terminal, and Sensory perception of sweet, bitter, and umami (glutamate) taste: GNB3, PDE1C, GNG13, PDE1B, PDE1A, GNAT3
Deadenylation-independent decapping of nuclear-transcribed mRNA, and 5-3 exoribonuclease activity: EDC4, EDC3, XRN1, DDX6, DCP1B, DCP2, DCP1A
Mixed, incl. Fatty Acids bound to GPR40 (FFAR1) regulate insulin secretion, and alpha1-adrenergic receptor activity: ADRA1D, CYSLTR1, GNG4, GPSM1, PLCB3, CYSLTR2, PLCB1, PLCB4, GRK2, ADRA1A, ADRA1B, GNAQ, GNA14, GNA15, GNA11, PTGFR, GNB2, GNG3, GNG2
Mixed, incl. Fatty Acids bound to GPR40 (FFAR1) regulate insulin secretion, and alpha1-adrenergic receptor activity: ADRA1D, GNG4, PLCB1, PLCB4, GRK2, ADRA1A, ADRA1B, GNAQ, GNA14, GNA11, GNB2, GNG3, GNG2
alpha1-adrenergic receptor activity, and Phospholipase C-beta, conserved site: ADRA1D, PLCB1, PLCB4, ADRA1A, ADRA1B, GNAQ, GNA11
Regulation of relaxation of smooth muscle, and Thromboxane signalling through TP receptor: GNG4, GRK2, GNA14, GNB2, GNG2
Mixed, incl. RGS, subdomain 1/3, and Regulator of G protein signaling 6/7/9/11: RGS10, GPR158, RGS17, LRIT3, ELFN1, ATE1, RGS3, PDC, RGS7, RGS13, RGS21, RGS18, CACNA1F, ADRA2A, RGS4, RGS5, RGS11, CABP4, CACNA2D4, TRPM1, GNAO1, RGS16, FHL3, GNB5, RGS6
RGS, subdomain 1/3, and Phosducin: RGS17, RGS3, PDC, RGS13, RGS21, RGS18, ADRA2A, RGS4, RGS5, GNAO1, RGS16, RGS6
RGS, subdomain 1/3: RGS3, RGS13, RGS21, RGS18, RGS4
Mixed, incl. Regulator of G protein signaling 6/7/9/11, and Dark adaptation: GPR158, LRIT3, ELFN1, ATE1, RGS7, CACNA1F, RGS11, CABP4, CACNA2D4, TRPM1, GNB5
Regulator of G protein signaling 6/7/9/11, and Dark adaptation: GPR158, RGS7, RGS11, TRPM1, GNB5
Mixed, incl. Retinal bipolar neuron differentiation, and Voltage-gated calcium channel subunit alpha, C-term: LRIT3, ELFN1, CACNA1F, CABP4, CACNA2D4
Mixed, incl. Desensitization of G protein-coupled receptor signaling pathway by arrestin, and Beta-adrenergic receptor kinase activity: GRK6, OR51E1, OR10J5, ARRB2, LOC101109644, LOC101110447, LOC101120664, ADRB1, ADRB2, GRK3, OR11H6
Desensitization of G protein-coupled receptor signaling pathway by arrestin, and Positive regulation of the force of heart contraction by chemical signal: OR51E1, ARRB2, ADRB1, ADRB2, GRK3
Mixed, incl. Inactivation, recovery and regulation of the phototransduction cascade, and Protein localization to photoreceptor outer segment: W5NS75_SHEEP, W5NW51_SHEEP, GRK1, OPN1SW, SPATA7, W5NZ12_SHEEP, GUCA1B, PDE6C, RCVRN, OPN1LW, PDE6A, RP9, GRK7, W5P9V0_SHEEP, PRCD, GNAT1, CRX, CNGB3, REEP6, TULP1, W5PRW9_SHEEP, CNGA3, RHO, ROM1, RP1L1, CNGA1, PDE6B, PDE6G, FSCN2, NR2E3, NRL, GNAT2, SAG, SLC4A3, PDE6H
Mixed, incl. Activation of the phototransduction cascade, and Phototransduction: W5NS75_SHEEP, W5NW51_SHEEP, GRK1, OPN1SW, W5NZ12_SHEEP, PDE6C, RCVRN, OPN1LW, PDE6A, GRK7, GNAT1, CRX, CNGB3, REEP6, W5PRW9_SHEEP, CNGA3, RHO, ROM1, RP1L1, CNGA1, PDE6B, PDE6G, NR2E3, NRL, GNAT2, SAG, PDE6H
Activation of the phototransduction cascade, and Phototransduction: W5NS75_SHEEP, GRK1, OPN1SW, W5NZ12_SHEEP, PDE6C, RCVRN, OPN1LW, PDE6A, GRK7, GNAT1, CRX, CNGB3, CNGA3, RHO, CNGA1, PDE6B, PDE6G, NR2E3, NRL, GNAT2, SAG, PDE6H
Activation of the phototransduction cascade, and Opsin: OPN1SW, PDE6C, OPN1LW, PDE6A, GNAT1, CNGB3, CNGA3, PDE6B, PDE6G, GNAT2, PDE6H
cGMP binding: PDE6C, CNGB3, CNGA3, GNAT2, PDE6H
Rhodopsin kinase activity, and Vision: GRK1, RCVRN, GRK7, RHO, SAG
Serotonin binding, and Serotonin-gated cation-selective channel activity: HTR3B, HTR3A, OXGR1, HTR1A, W5P8R1_SHEEP, HTR2A, SLC6A4, CACNA1S-2, HTR2C, HTR1B, LOC101123171, W5QHG7_SHEEP, HTR2B
Serotonin-gated cation-selective channel activity, and Serotonin:sodium symporter activity: HTR3B, HTR3A, HTR1A, SLC6A4, LOC101123171, W5QHG7_SHEEP
NUDIX domain: NUDT2, NUDT18, W5PPQ1_SHEEP, CTPS2, W5Q2Q8_SHEEP, NUDT17
Adenosine P1 receptors, and Lysophosphatidic acid receptor activity: ADORA1, LPAR4, LPAR1, LPAR2, LPAR6, LPAR3, ADORA2A, ENPP2, F2R, ZSWIM7, ADORA2B, TMIGD3, ADORA3, LPAR5
Lysophosphatidic acid receptor activity: LPAR4, LPAR1, LPAR2, LPAR3, LPAR5
Adenosine P1 receptors: ADORA1, ADORA2A, ZSWIM7, ADORA2B, TMIGD3, ADORA3
Orexin receptor family, and Yippee family: HCRTR1, W5P3V8_SHEEP, HCRTR2, YPEL4, PLCL2
Class C/3 (Metabotropic glutamate/pheromone receptors), and Homer family: W5NPM8_SHEEP, CHRM5, TAS2R16, GRM8, W5NSR0_SHEEP, TAS2R39, TAS2R60, TAS2R41, GRM1, W5P179_SHEEP, GRM5, TAS1R3, GRM2, GRM7, W5PCW8_SHEEP, W5PJN7_SHEEP, TAS1R1, HOMER2, W5PYC4_SHEEP, GRM3, HOMER1, TAS2R40, CHRM3, CASR, PLCB2, TAS2R10, TAS2R7, LOC101121003
Taste receptor activity, and Group II metabotropic glutamate receptor activity: TAS2R39, TAS2R60, TAS2R41, TAS1R3, GRM2, TAS1R1, GRM3, CASR, PLCB2, TAS2R7, LOC101121003
GPCR, family 3, extracellular calcium-sensing receptor-related, and PLC-beta C terminal: TAS2R60, TAS2R41, TAS1R3, TAS1R1, CASR, PLCB2
